# Viral life cycle - HIV-1 - Corynebacterium provencense
KEGG pathway cpre03250
Organism: Corynebacterium provencense (Prokaryotes > Bacteria > Actinomycetota > Corynebacterium)
Genes are placed on KEGG's reference pathway by orthology. The organism may not use every step.
Class: Genetic Information Processing > Information processing in viruses

[Genes]
- ppiA (Csp1_00710): Peptidyl-prolyl cis-trans isomerase A [K03767; EC 5.2.1.8]
